# RNA biosynthesis > RNA polymerase II-dependent transcription > transcription elongation > ELONGATOR transcription elongation complex > associated regulatory component DRL1

Organism: Punica granatum
Source: MapMan bin assignment (PLAZA 5.0)

Genes assigned to this bin (1):
- PGR119G0479

Identifier: 15.3.5.2.7
Parent bin: RNA biosynthesis > RNA polymerase II-dependent transcription > transcription elongation > ELONGATOR transcription elongation complex
